Carbohydrates and related molecules in Dokdonella immobilis CGMCC 1 7659
Subsystem of EMBL GEMs Dokdonella immobilis CGMCC 1 7659, a genome-scale metabolic model of Dokdonella immobilis CGMCC 1 7659. It holds 4 reactions and 3 genes.
The model file names no subsystems; reactions are grouped by the subsystem or pathway that their identifiers have in BiGG, VMH, KEGG or MetaCyc, so a group may be only a fragment of its pathway.

1. FORAMD, EC 3.5.1.49
   H2O + Formamide => Formate + Ammonium  (cytosol)
   Genes: WP_092408788.1

2. Glyoxalate carboligase, EC 4.1.1.47
   2 Glyoxylate + H+ => CO2 + 2 Hydroxy 3 oxopropanoate  (cytosol)

3. 2 hydroxy 3 oxopropionate reductase  NAD, EC 1.1.1, 1.1.1.60
   (R)-Glycerate + NAD+ <=> H+ + NADH + 2 Hydroxy 3 oxopropanoate  (cytosol)
   Genes: WP_092410584.1

4. Maltodextrin glucosidase  dextrin
   2 H2O + Dextrin => 2 D-Glucose  (cytosol)
   Genes: WP_092405390.1

Genes: WP_092408788.1, WP_092410584.1, WP_092405390.1